Organism: Halarcobacter ebronensis. Proteins placed by automatic annotation (unreviewed entries).

Other members. Genes: CRV07_07140 (A0A4Q1AND5)

Pathway: phosphatidylethanolamine biosynthesis (phospholipid metabolism) in Halarcobacter ebronensis.
